Organism: Stylophora pistillata. Proteins placed by automatic annotation (unreviewed entries).

Sub-pathway: CTP from UDP
Step 2 of 2: CTP synthase (glutamine hydrolyzing) (EC 6.3.4.2). Genes: ctps1 (AWC38_SpisGene6557, A0A2B4SH75)
  UTP + L-glutamine + ATP + H2O = CTP + L-glutamate + ADP + phosphate + 2 H(+) [RHEA:26426]

Pathway: CTP biosynthesis via de novo pathway (pyrimidine metabolism) in Stylophora pistillata.
